Organism: Chondromyces crocatus Cm c5, genome GCF_001189295.1 (Myxococcota); 3 of 37 orthologous groups of one pathway present.

- MltE, Lytic murein transglycosylase or regulatory protein (may contain LysM/invasin domain), includes type III secretion system proteins IagB/IpgF/YsaH (COG0741): CMC5_RS10010 (WP_050435824.1, 836 aa), CMC5_RS12785 (WP_050430672.1, 853 aa), CMC5_RS14980 (WP_156338605.1, 617 aa), CMC5_RS19255 (WP_169796596.1, 249 aa), CMC5_RS22720 (WP_050432381.1, 939 aa)
- YopM, Type III secretion system effector YopM, contains leucine-rich repeats (COG4886): CMC5_RS04255 (WP_050429215.1, 263 aa)
- YscB, Type III secretion system pore protein YscB, YscB/CesT family (COG6020): CMC5_RS24805 (WP_156338851.1, 149 aa)
Not found in this genome: FlgN (COG3418), LcrH (COG6021), LcrQ (COG6030), SctA (COG6009), SctB (COG6010), SctD (COG6011), SctE (COG5613), SctF (COG6012), SctG (COG3126), SctI (COG6013), SctJ (COG4669), SctK (COG6014), SctL (COG1317), SctN (COG1157), SctO (COG6015), SctP (COG6016), SctQ (COG1886), SctR (COG4790), SctS (COG4794), SctT (COG4791), SctU (COG4792), SctV (COG4789), SctW (COG6017), SycN (COG6023), TyeA (COG6024), YlqH (COG2257), YopE (COG6025), YopH (COG5599), YopP (COG6026), YopR (COG6028), YopT (COG6029), YscE (COG6019), YscG (COG6018), YscX (COG6022)

Pathway or system: Type III secretion system.
